# Chromatin organisation > DNA methylation > RNA-directed DNA methylation (RdDM) pathway > stabilization factor (SGS3)

Organism: Setaria italica
Source: MapMan bin assignment (PLAZA 5.0)

Genes assigned to this bin (2):
- Seita.7G276300
- Seita.7G276400

Identifier: 12.5.1.3
Parent bin: Chromatin organisation > DNA methylation > RNA-directed DNA methylation (RdDM) pathway
